Organism: Edaphobacillus lindanitolerans. Proteins placed by automatic annotation (unreviewed entries).

Member: acyl phosphate:glycerol-3-phosphate acyltransferase (EC 2.3.1.275). Genes: plsY (SAMN05428946_1369, A0A1U7PLI2), plsY (SAMN05428946_1152, A0A1U7PNK0)
  an acyl phosphate + sn-glycerol 3-phosphate = a 1-acyl-sn-glycero-3-phosphate + phosphate [RHEA:34075]
Member: phosphate acyltransferase (EC 2.3.1.274). Genes: plsX (SAMN05428946_0228, A0A1U7PL17)
  a fatty acyl-[ACP] + phosphate = an acyl phosphate + holo-[ACP] [RHEA:42292]

Pathway: phospholipid metabolism (lipid metabolism) in Edaphobacillus lindanitolerans.
